Organism: Acidibrevibacterium fodinaquatile G45-3, genome GCF_003352165.1 (Alphaproteobacteria); 4 of 4 orthologous groups of one pathway present.

- SerA, Phosphoglycerate dehydrogenase (COG0111; EC 1.1.1.95): DEF76_RS08935 (WP_114912043.1, 318 aa), DEF76_RS10815 (WP_114912345.1, 303 aa), DEF76_RS11165 (WP_114912394.1, 346 aa), DEF76_RS13810 (WP_114912832.1, 346 aa), DEF76_RS13930 (WP_240319011.1, 335 aa), DEF76_RS16985 (WP_114913964.1, 528 aa), DEF76_RS17300 (WP_114913352.1, 330 aa)
  (2R)-3-phosphoglycerate + NAD(+) = 3-phosphooxypyruvate + NADH + H(+)
- SerC, Phosphoserine aminotransferase (COG1932; EC 2.6.1.52): DEF76_RS16990 (WP_114913302.1, 394 aa), DEF76_RS18995 (WP_240319371.1, 356 aa)
  (1) O-phospho-L-serine + 2-oxoglutarate = 3-phosphooxypyruvate + L-glutamate. (2) 4-(phosphooxy)-L-threonine + 2-oxoglutarate = (R)-3-hydroxy-2-oxo-4-phosphooxybutanoate + L-glutamate
- SerB, Phosphoserine phosphatase (COG0560; EC 3.1.3.3): DEF76_RS04925 (WP_114911368.1, 290 aa)
  (1) O-phospho-L-serine + H2O = L-serine + phosphate. (2) O-phospho-D-serine + H2O = D-serine + phosphate
- GlyA, Glycine/serine hydroxymethyltransferase (COG0112; EC 2.1.2.1): DEF76_RS10735 (WP_114912330.1, 442 aa)
  (6R)-5,10-methylene-5,6,7,8-tetrahydrofolate + glycine + H2O = (6S)-5,6,7,8-tetrahydrofolate + L-serine

Pathway or system: Serine biosynthesis.
